Photobacterium_phosphoreum_S19_bc15__testmultiplegenomes.RAST.fbamodel (TheMEMOLab/SalmonMicrobialGenomeAtlas_SMGA): Glycine, serine and threonine metabolism
Organism: Photobacterium phosphoreum
26 reactions and 38 genes.
The model file names no subsystems; reactions are grouped by the subsystem or pathway that their identifiers have in BiGG, VMH, KEGG or MetaCyc, so a group may be only a fragment of its pathway.

1. ATP:L-aspartate 4-phosphotransferase (rxn00337_c0), EC 2.7.2.4
   ATP + L-Aspartate <=> ADP + 4-Phospho-L-aspartate  (cytosol_0)
   Genes: Photobacterium_phosphoreum_S19_bc15__testmultiplegenomes.RAST.CDS.2957 or Photobacterium_phosphoreum_S19_bc15__testmultiplegenomes.RAST.CDS.633 or Photobacterium_phosphoreum_S19_bc15__testmultiplegenomes.RAST.CDS.551 or Photobacterium_phosphoreum_S19_bc15__testmultiplegenomes.RAST.CDS.854

2. L-Aspartate-4-semialdehyde:NADP+ oxidoreductase (phosphorylating) (rxn01643_c0), EC 1.2.1.11
   NADPH + H+ + 4-Phospho-L-aspartate => NADP + Phosphate + L-Aspartate4-semialdehyde  (cytosol_0)
   Genes: Photobacterium_phosphoreum_S19_bc15__testmultiplegenomes.RAST.CDS.1248 or Photobacterium_phosphoreum_S19_bc15__testmultiplegenomes.RAST.CDS.1152

3. L-Homoserine:NAD+ oxidoreductase (rxn01301_c0), EC 1.1.1.3
   NAD + L-Homoserine <=> NADH + H+ + L-Aspartate4-semialdehyde  (cytosol_0)
   Genes: Photobacterium_phosphoreum_S19_bc15__testmultiplegenomes.RAST.CDS.551 or Photobacterium_phosphoreum_S19_bc15__testmultiplegenomes.RAST.CDS.2957

4. L-Homoserine:NADP+ oxidoreductase (rxn01302_c0), EC 1.1.1.3
   NADP + L-Homoserine <=> NADPH + H+ + L-Aspartate4-semialdehyde  (cytosol_0)
   Genes: Photobacterium_phosphoreum_S19_bc15__testmultiplegenomes.RAST.CDS.551 or Photobacterium_phosphoreum_S19_bc15__testmultiplegenomes.RAST.CDS.2957

5. ATP:(R)-glycerate 3-phosphotransferase (rxn01102_c0), EC 2.7.1.31
   ATP + Glycerate => ADP + H+ + 3-Phosphoglycerate  (cytosol_0)
   Genes: Photobacterium_phosphoreum_S19_bc15__testmultiplegenomes.RAST.CDS.738

6. 3-Phospho-D-glycerate:NAD+ 2-oxidoreductase (rxn01101_c0), EC 1.1.1.95
   NAD + 3-Phosphoglycerate <=> NADH + H+ + 3-Phosphonooxypyruvate  (cytosol_0)
   Genes: Photobacterium_phosphoreum_S19_bc15__testmultiplegenomes.RAST.CDS.804 or Photobacterium_phosphoreum_S19_bc15__testmultiplegenomes.RAST.CDS.177

7. 3-Phosphoserine:2-oxoglutarate aminotransferase (rxn02914_c0), EC 2.6.1.52
   2-Oxoglutarate + phosphoserine <=> L-Glutamate + 3-Phosphonooxypyruvate  (cytosol_0)
   Genes: Photobacterium_phosphoreum_S19_bc15__testmultiplegenomes.RAST.CDS.2358

8. Aminoacetone:oxygen oxidoreductase(deaminating)(flavin-containing) (rxn01833_c0), EC 1.4.3.21, 1.4.3.4
   H2O + O2 + Aminoacetone => NH3 + H2O2 + 2-Oxopropanal  (cytosol_0)
   Genes: Photobacterium_phosphoreum_S19_bc15__testmultiplegenomes.RAST.CDS.4226

9. D-Glycerate:NADP+ 2-oxidoreductase (rxn01013_c0), EC 1.1.1.79, 1.1.1.81
   NADP + Glycerate <=> NADPH + H+ + Hydroxypyruvate  (cytosol_0)
   Genes: Photobacterium_phosphoreum_S19_bc15__testmultiplegenomes.RAST.CDS.35

10. L-Serine:pyruvate aminotransferase (rxn00422_c0), EC 2.6.1.51
   Pyruvate + L-Serine <=> L-Alanine + Hydroxypyruvate  (cytosol_0)
   Genes: Photobacterium_phosphoreum_S19_bc15__testmultiplegenomes.RAST.CDS.634

11. D Glycerate NAD plus 2 oxidoreductase (rxn01011_c0), EC 1.1.1.26, 1.1.1.29, 1.1.1.81
   NAD + Glycerate <=> NADH + H+ + Hydroxypyruvate  (cytosol_0)
   Genes: Photobacterium_phosphoreum_S19_bc15__testmultiplegenomes.RAST.CDS.35

12. ATP:L-homoserine O-phosphotransferase (rxn01300_c0), EC 2.7.1.39
   ATP + L-Homoserine => ADP + H+ + O-Phospho-L-homoserine  (cytosol_0)
   Genes: Photobacterium_phosphoreum_S19_bc15__testmultiplegenomes.RAST.CDS.2956

13. O phospho L homoserine phosphate lyase adding waterL threonine forming (rxn01069_c0), EC 4.2.3.1, 4.2.99.2
   H2O + O-Phospho-L-homoserine => Phosphate + L-Threonine  (cytosol_0)
   Genes: Photobacterium_phosphoreum_S19_bc15__testmultiplegenomes.RAST.CDS.2955

14. L threonine ammonia lyase 2 oxobutanoate forming (rxn00737_c0), EC 4.3.1.19
   L-Threonine => NH3 + 2-Oxobutyrate  (cytosol_0)
   Genes: Photobacterium_phosphoreum_S19_bc15__testmultiplegenomes.RAST.CDS.321

15. L-Threonine:NAD+ oxidoreductase (rxn01068_c0), EC 1.1.1.103
   NAD + L-Threonine <=> NADH + H+ + L-2-Amino-acetoacetate  (cytosol_0)
   Genes: Photobacterium_phosphoreum_S19_bc15__testmultiplegenomes.RAST.CDS.2073

16. L threonine acetaldehyde lyase glycine forming (rxn00541_c0), EC 4.1.2.5
   L-Threonine <=> Glycine + Acetaldehyde  (cytosol_0)
   Genes: Photobacterium_phosphoreum_S19_bc15__testmultiplegenomes.RAST.CDS.4153 or Photobacterium_phosphoreum_S19_bc15__testmultiplegenomes.RAST.CDS.4293

17. 5,10-Methylenetetrahydrofolate:glycine hydroxymethyltransferase (rxn00692_c0), EC 2.1.2.1
   H2O + Glycine + 5-10-Methylenetetrahydrofolate <=> L-Serine + Tetrahydrofolate  (cytosol_0)
   Genes: Photobacterium_phosphoreum_S19_bc15__testmultiplegenomes.RAST.CDS.2747

18. L-serine ammonia-lyase (rxn00165_c0), EC 4.2.1.13, 4.3.1.17, 4.3.1.19
   L-Serine => NH3 + Pyruvate  (cytosol_0)
   Genes: (Photobacterium_phosphoreum_S19_bc15__testmultiplegenomes.RAST.CDS.2313 and Photobacterium_phosphoreum_S19_bc15__testmultiplegenomes.RAST.CDS.2313) or Photobacterium_phosphoreum_S19_bc15__testmultiplegenomes.RAST.CDS.321

19. L serine hydro lyase adding 1 C indol 3 ylglycerol 3 phosphate L tryptophan and glyceraldehyde 3 phosphate forming (rxn01964_c0), EC 4.2.1.20
   L-Serine + Indoleglycerol phosphate => H2O + L-Tryptophan + Glyceraldehyde3-phosphate  (cytosol_0)
   Genes: Photobacterium_phosphoreum_S19_bc15__testmultiplegenomes.RAST.CDS.2388 and (Photobacterium_phosphoreum_S19_bc15__testmultiplegenomes.RAST.CDS.2387 or Photobacterium_phosphoreum_S19_bc15__testmultiplegenomes.RAST.CDS.2386)

20. S aminomethyldihydrolipoylprotein 6S tetrahydrofolate aminomethyltransferase ammonia forming (rxn06600_c0), EC 2.1.2.10
   Tetrahydrofolate + S-Aminomethyldihydrolipoylprotein => NH3 + 5-10-Methylenetetrahydrofolate + Dihydrolipolprotein  (cytosol_0)
   Genes: (Photobacterium_phosphoreum_S19_bc15__testmultiplegenomes.RAST.CDS.3912 or Photobacterium_phosphoreum_S19_bc15__testmultiplegenomes.RAST.CDS.811) and Photobacterium_phosphoreum_S19_bc15__testmultiplegenomes.RAST.CDS.3913

21. glycine lipoylprotein oxidoreductase decarboxylating and acceptor aminomethylating (rxn06377_c0), EC 1.4.4.2
   Glycine + H+ + Lipoylprotein => CO2 + S-Aminomethyldihydrolipoylprotein  (cytosol_0)
   Genes: Photobacterium_phosphoreum_S19_bc15__testmultiplegenomes.RAST.CDS.3911

22. L-Allothreonine acetaldehyde-lyase (rxn04142_c0), EC 4.1.2.48, 4.1.2.49, 4.1.2.5
   L-Allothreonine <=> Glycine + Acetaldehyde  (cytosol_0)
   Genes: Photobacterium_phosphoreum_S19_bc15__testmultiplegenomes.RAST.CDS.4293 or Photobacterium_phosphoreum_S19_bc15__testmultiplegenomes.RAST.CDS.4153

23. Acetyl CoA glycine C acetyltransferase (rxn00274_c0), EC 2.3.1.29
   Acetyl-CoA + Glycine => CoA + L-2-Amino-acetoacetate  (cytosol_0)
   Genes: Photobacterium_phosphoreum_S19_bc15__testmultiplegenomes.RAST.CDS.2074

24. Succinyl-CoA:glycine C-succinyl-transferase(decarboxylating) (rxn00599_c0), EC 2.3.1.37
   Glycine + Succinyl-CoA + H+ => 5-Aminolevulinate + CoA + CO2  (cytosol_0)
   Genes: unknown gene

25. O phospho L serine phosphohydrolase (rxn00420_c0), EC 3.1.3.3
   H2O + phosphoserine => Phosphate + L-Serine  (cytosol_0)
   Genes: Photobacterium_phosphoreum_S19_bc15__testmultiplegenomes.RAST.CDS.3198 or Photobacterium_phosphoreum_S19_bc15__testmultiplegenomes.RAST.CDS.2877 or Photobacterium_phosphoreum_S19_bc15__testmultiplegenomes.RAST.CDS.2878

26. choline dehydrogenase (rxn10770_c0), EC 1.1.1.1
   NAD + Choline <=> NADH + H+ + Betaine aldehyde  (cytosol_0)
   Genes: Photobacterium_phosphoreum_S19_bc15__testmultiplegenomes.RAST.CDS.2399 or Photobacterium_phosphoreum_S19_bc15__testmultiplegenomes.RAST.CDS.2440 or Photobacterium_phosphoreum_S19_bc15__testmultiplegenomes.RAST.CDS.3483 or Photobacterium_phosphoreum_S19_bc15__testmultiplegenomes.RAST.CDS.796 or Photobacterium_phosphoreum_S19_bc15__testmultiplegenomes.RAST.CDS.3482 or Photobacterium_phosphoreum_S19_bc15__testmultiplegenomes.RAST.CDS.785

Genes: Photobacterium_phosphoreum_S19_bc15__testmultiplegenomes.RAST.CDS.2313, Photobacterium_phosphoreum_S19_bc15__testmultiplegenomes.RAST.CDS.321, Photobacterium_phosphoreum_S19_bc15__testmultiplegenomes.RAST.CDS.2957, Photobacterium_phosphoreum_S19_bc15__testmultiplegenomes.RAST.CDS.633, Photobacterium_phosphoreum_S19_bc15__testmultiplegenomes.RAST.CDS.551, Photobacterium_phosphoreum_S19_bc15__testmultiplegenomes.RAST.CDS.854, Photobacterium_phosphoreum_S19_bc15__testmultiplegenomes.RAST.CDS.738, Photobacterium_phosphoreum_S19_bc15__testmultiplegenomes.RAST.CDS.2747, Photobacterium_phosphoreum_S19_bc15__testmultiplegenomes.RAST.CDS.4226, Photobacterium_phosphoreum_S19_bc15__testmultiplegenomes.RAST.CDS.1248, Photobacterium_phosphoreum_S19_bc15__testmultiplegenomes.RAST.CDS.1152, Photobacterium_phosphoreum_S19_bc15__testmultiplegenomes.RAST.CDS.35, Photobacterium_phosphoreum_S19_bc15__testmultiplegenomes.RAST.CDS.634, Photobacterium_phosphoreum_S19_bc15__testmultiplegenomes.RAST.CDS.2956, Photobacterium_phosphoreum_S19_bc15__testmultiplegenomes.RAST.CDS.3198, Photobacterium_phosphoreum_S19_bc15__testmultiplegenomes.RAST.CDS.2877, Photobacterium_phosphoreum_S19_bc15__testmultiplegenomes.RAST.CDS.2878, Photobacterium_phosphoreum_S19_bc15__testmultiplegenomes.RAST.CDS.2955, Photobacterium_phosphoreum_S19_bc15__testmultiplegenomes.RAST.CDS.3911, Photobacterium_phosphoreum_S19_bc15__testmultiplegenomes.RAST.CDS.804, Photobacterium_phosphoreum_S19_bc15__testmultiplegenomes.RAST.CDS.177, Photobacterium_phosphoreum_S19_bc15__testmultiplegenomes.RAST.CDS.3912, Photobacterium_phosphoreum_S19_bc15__testmultiplegenomes.RAST.CDS.811, Photobacterium_phosphoreum_S19_bc15__testmultiplegenomes.RAST.CDS.3913, Photobacterium_phosphoreum_S19_bc15__testmultiplegenomes.RAST.CDS.2073, Photobacterium_phosphoreum_S19_bc15__testmultiplegenomes.RAST.CDS.4153, Photobacterium_phosphoreum_S19_bc15__testmultiplegenomes.RAST.CDS.4293, Photobacterium_phosphoreum_S19_bc15__testmultiplegenomes.RAST.CDS.2399, Photobacterium_phosphoreum_S19_bc15__testmultiplegenomes.RAST.CDS.2440, Photobacterium_phosphoreum_S19_bc15__testmultiplegenomes.RAST.CDS.3483, Photobacterium_phosphoreum_S19_bc15__testmultiplegenomes.RAST.CDS.796, Photobacterium_phosphoreum_S19_bc15__testmultiplegenomes.RAST.CDS.3482, Photobacterium_phosphoreum_S19_bc15__testmultiplegenomes.RAST.CDS.785, Photobacterium_phosphoreum_S19_bc15__testmultiplegenomes.RAST.CDS.2388, Photobacterium_phosphoreum_S19_bc15__testmultiplegenomes.RAST.CDS.2387, Photobacterium_phosphoreum_S19_bc15__testmultiplegenomes.RAST.CDS.2386, Photobacterium_phosphoreum_S19_bc15__testmultiplegenomes.RAST.CDS.2074, Photobacterium_phosphoreum_S19_bc15__testmultiplegenomes.RAST.CDS.2358